EMBL GEMs Deinococcus ficus DSM 19119: Nucleotide Metabolism
Organism: Deinococcus ficus DSM 19119
3 reactions and 3 genes.
The model file names no subsystems; reactions are grouped by the subsystem or pathway that their identifiers have in BiGG, VMH, KEGG or MetaCyc, so a group may be only a fragment of its pathway.

reaction | equation | compartment | EC | gene rule | PMID
Adenylate kinase (Inorganic triphosphate) | AMP + Inorganic triphosphate ⇌ ADP + Diphosphate | cytosol | 2.7.4.3 | WP_022801126.1 | -
CMP deaminase | CMP + H+ + H2O → Ammonium + UMP | cytosol | 3.5.4.12 | WP_022800370.1 | -
CTP synthase  NH3 | ATP + Ammonium + UTP → ADP + CTP + 2 H+ + Phosphate | cytosol | 6.3.4.2 | WP_027462507.1 | -